A KEGG organism pathway
Organism: Kineobactrum salinum (Prokaryotes > Bacteria > other Gammaproteobacteria > Kineobactrum)
Derived from the reference map by orthology, which does not show that the pathway is active here.

Reactions
Acetyl-CoA <=> Acetoacetyl-CoA. 2 Acetyl-CoA <=> CoA + Acetoacetyl-CoA (R00238, EC 2.3.1.9). Catalysed by acetyl-CoA C-acetyltransferase: G3T16_06045, G3T16_18545, G3T16_19460.
(S)-3-Hydroxy-3-methylglutaryl-CoA => Acetoacetate + Acetyl-CoA. (S)-3-Hydroxy-3-methylglutaryl-CoA <=> Acetyl-CoA + Acetoacetate (R01360, EC 4.1.3.4). Catalysed by hydroxymethylglutaryl-CoA lyase: G3T16_11260, G3T16_12890.
Acetoacetate <=> Acetoacetyl-CoA. Succinyl-CoA + Acetoacetate <=> Succinate + Acetoacetyl-CoA (R00410, EC 2.8.3.5). Catalysed by 3-oxoacid CoA-transferase subunit A: G3T16_04705; 3-oxoacid CoA-transferase subunit B: G3T16_04700.
Succinate <=> Fumarate. Quinone + Succinate <=> Hydroquinone + Fumarate (R02164, EC 1.3.5.1). Catalysed by succinate dehydrogenase flavoprotein subunit: G3T16_02175; succinate dehydrogenase iron-sulfur subunit: G3T16_14860, G3T16_15185, G3T16_02170; succinate dehydrogenase cytochrome b subunit: sdhC (G3T16_02185); succinate dehydrogenase membrane anchor subunit: sdhD (G3T16_02180).
Pyruvate => (S)-2-Acetolactate. (S)-2-Acetolactate + CO2 <=> 2 Pyruvate (R00226, EC 2.2.1.6). Catalysed by acetolactate synthase I/II/III large subunit: G3T16_05190, G3T16_06560, G3T16_08450, G3T16_14075, G3T16_02515, ilvB (G3T16_03475), G3T16_04485; acetolactate synthase I/III small subunit: ilvN (G3T16_14080).
Pyruvate => Acetyl-CoA. 2 Reduced ferredoxin + Acetyl-CoA + CO2 + 2 H+ <=> 2 Oxidized ferredoxin + Pyruvate + CoA (R01196, EC 1.2.7.11). Catalysed by 2-oxoglutarate/2-oxoacid ferredoxin oxidoreductase subunit alpha: G3T16_02250; 2-oxoglutarate/2-oxoacid ferredoxin oxidoreductase subunit beta: G3T16_02245.
Butanal => Butanoyl-CoA. Butanal + CoA + NAD+ <=> Butanoyl-CoA + NADH + H+ (R01172, EC 1.2.1.10). Catalysed by acetaldehyde dehydrogenase: G3T16_05380.
Crotonoyl-CoA => Butanoyl-CoA. Butanoyl-CoA + NAD+ <=> Crotonoyl-CoA + NADH + H+ (R01171, EC 1.3.1.44). Catalysed by enoyl-[acyl-carrier protein] reductase / trans-2-enoyl-CoA reductase (NAD+): G3T16_13730.
Crotonoyl-CoA <=> (S)-3-Hydroxybutanoyl-CoA. (S)-3-Hydroxybutanoyl-CoA <=> Crotonoyl-CoA + H2O (R03026, EC 4.2.1.150, 4.2.1.17). Catalysed by short-chain-enoyl-CoA hydratase: G3T16_13625; 3-hydroxyacyl-CoA dehydrogenase / enoyl-CoA hydratase / 3-hydroxybutyryl-CoA epimerase: G3T16_01940; 3-hydroxyacyl-CoA dehydrogenase / enoyl-CoA hydratase / 3-hydroxybutyryl-CoA epimerase / enoyl-CoA isomerase: fadB (G3T16_07190).
(S)-3-Hydroxybutanoyl-CoA <=> Acetoacetyl-CoA. (S)-3-Hydroxybutanoyl-CoA + NAD+ <=> Acetoacetyl-CoA + NADH + H+ (R01975, EC 1.1.1.35). Catalysed by 3-hydroxyacyl-CoA dehydrogenase / enoyl-CoA hydratase / 3-hydroxybutyryl-CoA epimerase: G3T16_01940; 3-hydroxyacyl-CoA dehydrogenase / enoyl-CoA hydratase / 3-hydroxybutyryl-CoA epimerase / enoyl-CoA isomerase: fadB.
(S)-3-Hydroxybutanoyl-CoA <=> Acetoacetyl-CoA. (S)-3-Hydroxybutanoyl-CoA + NADP+ <=> Acetoacetyl-CoA + NADPH + H+ (R01976, EC 1.1.1.157). Catalysed by 3-hydroxybutyryl-CoA dehydrogenase: G3T16_14955.
(S)-3-Hydroxybutanoyl-CoA <=> (R)-3-Hydroxybutanoyl-CoA (R03276, EC 5.1.2.3). Catalysed by 3-hydroxyacyl-CoA dehydrogenase / enoyl-CoA hydratase / 3-hydroxybutyryl-CoA epimerase: G3T16_01940; 3-hydroxyacyl-CoA dehydrogenase / enoyl-CoA hydratase / 3-hydroxybutyryl-CoA epimerase / enoyl-CoA isomerase: fadB.
(R)-3-Hydroxybutanoyl-CoA <=> Crotonoyl-CoA. (R)-3-Hydroxybutanoyl-CoA <=> Crotonoyl-CoA + H2O (R03027, EC 4.2.1.55). Catalysed by 3-hydroxybutyryl-CoA dehydratase: G3T16_00815.
2-Hydroxyglutarate <=> 2-Hydroxyglutaryl-CoA. Acetyl-CoA + 2-Hydroxyglutarate <=> Acetate + 2-Hydroxyglutaryl-CoA (R04000, EC 2.8.3.12). Catalysed by glutaconate CoA-transferase, subunit B: G3T16_13750.
Glutaconyl-1-CoA => Crotonoyl-CoA. Glutaconyl-1-CoA <=> Crotonoyl-CoA + CO2 (R03028, EC 1.3.8.6, 7.2.4.5). Catalysed by carboxybiotin decarboxylase: G3T16_01230.

This pathway is Butanoate metabolism - Kineobactrum salinum.
KEGG pathway kim00650
Class: Metabolism > Carbohydrate metabolism
